Mycobacterium tuberculosis 0B222DS
==================================

Carbohydrate-active enzymes of this genome, by CAZy family (locus or protein name [GenBank protein]).
Taxonomy ID: 1773
Lineage: cellular organisms; Bacteria; Bacillati; Actinomycetota; Actinomycetes; Mycobacteriales; Mycobacteriaceae; Mycobacterium; complex; Mycobacterium tuberculosis
Glycoside Hydrolases (GH) in 20 proteins; GlycosylTransferases (GT) in 36 proteins; Carbohydrate Esterases (CE) in 12 proteins; Carbohydrate-Binding Modules (CBM) in 4 proteins

GH3 (1): IQ42_21400 [AIH40905.1]
GH5 (1): IQ42_02815 [AIH38174.1]
GH6 (1): IQ42_20445 [AIH40762.1]
GH12 (1): IQ42_13915 (fragment) [AIH39811.1]
GH13 (2): IQ42_10610 [AIH39327.1]; IQ42_04295 [AIH38394.1]
GH15 (1): IQ42_10220 [AIH39265.1]
GH16 (1): IQ42_21880 [AIH40974.1]
GH57 (1): IQ42_03170 [AIH38231.1]
GH65 (1): IQ42_17220 [AIH40279.1]
GH92 (1): IQ42_01370 [AIH37946.1]
GH183 (1): IQ42_06595 [AIH38730.1]
GHnc (6): IQ42_14305 [AIH39870.1]; IQ42_19950 [AIH40680.1]; IQ42_07220 [AIH38826.1]; IQ42_10135 [AIH39254.1]; IQ42_10495 [AIH39307.1]; IQ42_10905 [AIH39368.1]
GT1 (4): IQ42_05400 [AIH38559.1]; IQ42_13305 [AIH39722.1]; IQ42_05390 [AIH38558.1]; IQ42_13320 [AIH39725.1]
GT2 (13): IQ42_13295 [AIH39720.1]; IQ42_08280 [AIH41002.1]; IQ42_05370 [AIH38556.1]; IQ42_05350 [AIH38552.1]; IQ42_18465 [AIH40460.1]; IQ42_19330 [AIH40586.1]; IQ42_05340 [AIH38550.1]; IQ42_05360 [AIH38554.1]; IQ42_01125 [AIH37907.1]; IQ42_01850 [AIH38020.1]; IQ42_19465 [AIH40608.1]; IQ42_05260 [AIH38536.1]; IQ42_16175 [AIH40147.1]
GT4 (5): IQ42_21330 [AIH40895.1]; IQ42_01215 [AIH37921.1]; IQ42_03165 [AIH38230.1]; IQ42_11360 [AIH39436.1]; IQ42_03665 [AIH38302.1]
GT20 (1): IQ42_17715 [AIH40351.1]
GT28 (2): IQ42_08875 (fragment) [AIH39064.1]; IQ42_08880 (fragment) [AIH39065.1]
GT39 (1): IQ42_14410 [AIH39883.1]
GT51 (1): IQ42_18755 [AIH40502.1]
GT53 (1): IQ42_19390 [AIH40597.1]
GT81 (1): IQ42_03645 [AIH38298.1]
GT83 (1): IQ42_05900 [AIH38635.1]
GT85 (1): IQ42_19385 [AIH40596.1]
GT87 (2): IQ42_09020 [AIH39086.1]; IQ42_03400 (PimE) [AIH38261.1]
GT89 (1): IQ42_19450 [AIH40605.1]
GT119 (2): IQ42_08885 [AIH39066.1]; IQ42_20215 [AIH40723.1]
CE1 (4): IQ42_19440 [AIH40604.1]; IQ42_20820 [AIH40814.1]; IQ42_14775 (fragment) [AIH39933.1]; IQ42_07230 [AIH38828.1]
CE4 (1): IQ42_13880 [AIH39807.1]
CE5 (5): IQ42_17540 [AIH40321.1]; IQ42_17535 [AIH40320.1]; IQ42_09645 [AIH39180.1]; IQ42_07850 [AIH38916.1]; IQ42_18990 (fragment) [AIH40536.1]
CE14 (2): IQ42_03465 [AIH38272.1]; IQ42_13960 [AIH39818.1]
CBM2 (1): IQ42_07870 [AIH38920.1]
CBM13 (1): IQ42_04790 [AIH38472.1]
CBM48+GH13 (2): IQ42_04290 [AIH38393.1]; IQ42_05595 [AIH38590.1]